Glycogen biosynthesis in Rahnella sikkimica

Class: Glycan biosynthesis. Proteins placed by automatic annotation (unreviewed entries).

Member: glucose-1-phosphate adenylyltransferase (EC 2.7.7.27). Genes: glgC (BV494_15690, A0A2L1UTM8)
  alpha-D-glucose 1-phosphate + ATP + H(+) = ADP-alpha-D-glucose + diphosphate [RHEA:12120]
Member: starch synthase (EC 2.4.1.21). Genes: glgA (BV494_15685, A0A2L1UTL7)
  [(1->4)-alpha-D-glucosyl](n) + ADP-alpha-D-glucose = [(1->4)-alpha-D-glucosyl](n+1) + ADP + H(+) [RHEA:18189]
Other members. Genes: glgB (BV494_15700, A0A2L1UTK7)
